MapMan bin: Protein homeostasis > autophagy > nucleation complexes > phosphatidylinositol 3-kinase component VPS34/PI3K
Species: Brassica rapa
Database: MapMan bin assignment (PLAZA 5.0)
Identifier: 19.3.2.1
Parent bin: Protein homeostasis > autophagy > nucleation complexes

Genes assigned to this bin (1):
- BraA09t37375Z
